Aromatic amino acid biosynthesis in Methanomassiliicoccales archaeon LGM-DZ1

Genome GCA_030168595.1 (Thermoplasmatota); 16 of 23 orthologous groups present.

- AroD, 3-dehydroquinate dehydratase (COG0710; EC 4.2.1.10): O8W32_02715 (WII09753.1, 431 aa)
  3-dehydroquinate = 3-dehydroshikimate + H2O
- AroE, Shikimate 5-dehydrogenase (COG0169; EC 1.1.1.25): O8W32_02715 (WII09753.1, 431 aa)
  shikimate + NADP(+) = 3-dehydroshikimate + NADPH + H(+)
- AroK2, Archaeal shikimate kinase (COG1685; EC 2.7.1.71): O8W32_02710 (WII09752.1, 269 aa)
  shikimate + ATP = 3-phosphoshikimate + ADP + H(+)
- AroA, 5-enolpyruvylshikimate-3-phosphate synthase (COG0128; EC 2.5.1.19): O8W32_02705 (WII09751.1, 439 aa)
  3-phosphoshikimate + phosphoenolpyruvate = 5-O-(1-carboxyvinyl)-3-phosphoshikimate + phosphate
- AroC, Chorismate synthase (COG0082; EC 4.2.3.5): O8W32_03535 (WII09906.1, 344 aa)
  5-O-(1-carboxyvinyl)-3-phosphoshikimate = chorismate + phosphate
- PheA, Chorismate mutase (COG1605; EC 5.4.99.5): O8W32_02830 (WII09776.1, 95 aa), O8W32_03540 (WII10041.1, 182 aa)
  chorismate = prephenate
- PheA2, Prephenate dehydratase (COG0077; EC 4.2.1.51): O8W32_02700 (WII09750.1, 184 aa)
  prephenate + H(+) = 3-phenylpyruvate + CO2 + H2O
- TyrA, Prephenate dehydrogenase (COG0287; EC 1.3.1.12): O8W32_04800 (WII08494.1, 365 aa)
  prephenate + NAD(+) = 3-(4-hydroxyphenyl)pyruvate + CO2 + NADH
- TrpE, Anthranilate/para-aminobenzoate synthases component I (COG0147): O8W32_01355 (WII09490.1, 487 aa)
- PabA, Anthranilate/para-aminobenzoate synthase component II (glutamine amidotransferase) (COG0512): O8W32_01360 (WII09491.1, 200 aa)
- TrpD, Anthranilate phosphoribosyltransferase glycosyltransferase domain (COG0547; EC 2.4.2.18): O8W32_01365 (WII09492.1, 338 aa)
  N-(5-phospho-beta-D-ribosyl)anthranilate + diphosphate = 5-phospho-alpha-D-ribose 1-diphosphate + anthranilate
- TrpF, Phosphoribosylanthranilate isomerase (COG0135; EC 5.3.1.24): O8W32_01375 (WII09494.1, 216 aa)
  N-(5-phospho-beta-D-ribosyl)anthranilate = 1-(2-carboxyphenylamino)-1-deoxy-D-ribulose 5-phosphate
- TrpC, Indole-3-glycerol phosphate synthase (COG0134; EC 4.1.1.48): O8W32_01370 (WII09493.1, 264 aa)
  1-(2-carboxyphenylamino)-1-deoxy-D-ribulose 5-phosphate + H(+) = (1S,2R)-1-C-(indol-3-yl)glycerol 3-phosphate + CO2 + H2O
- TrpA, Tryptophan synthase alpha chain (COG0159; EC 4.2.1.20): O8W32_01385 (WII09496.1, 258 aa)
  (1S,2R)-1-C-(indol-3-yl)glycerol 3-phosphate + L-serine = D-glyceraldehyde 3-phosphate + L-tryptophan + H2O
- TrpB, Tryptophan synthase beta chain (COG0133; EC 4.2.1.20): O8W32_01380 (WII09495.1, 396 aa)
  (1S,2R)-1-C-(indol-3-yl)glycerol 3-phosphate + L-serine = D-glyceraldehyde 3-phosphate + L-tryptophan + H2O
- TrpB2, Predicted alternative tryptophan synthase beta-subunit (paralog of TrpB) (COG1350; EC 4.2.1.20): O8W32_05285 (WII08587.1, 441 aa)
  (1S,2R)-1-C-(indol-3-yl)glycerol 3-phosphate + L-serine = D-glyceraldehyde 3-phosphate + L-tryptophan + H2O
Not found in this genome: AroGA (COG2876), AroG1 (COG0722), AroG2 (COG3200), AroB (COG0337), AroQ (COG0757), AroK (COG0703), AroH (COG4401)
